Protoheme biosynthesis in Bacillus salacetis

Class: Porphyrin-containing compound metabolism. Proteins placed by automatic annotation (unreviewed entries).

Member: coproporphyrinogen III oxidase (coproporphyrin-forming) (EC 1.3.3.15). Genes: D3H55_08095 (A0A3A1R0W2)
  coproporphyrinogen III + 3 O2 = coproporphyrin III + 3 H2O2 [RHEA:43436]
Member: coproporphyrin ferrochelatase (EC 4.99.1.9). Genes: hemH (D3H55_08100, A0A3A1R1C5)
  Fe-coproporphyrin III + 2 H(+) = coproporphyrin III + Fe(2+) [RHEA:49572]
